Organism: Selaginella moellendorffii
Source: MapMan bin assignment (PLAZA 5.0)

Genes assigned to this bin (2):
- SMO331G0080
- SMO105G0008

MapMan bin: Cell cycle organisation > mitosis and meiosis > metaphase to anaphase transition > Anaphase-Promoting Complex/Cyclosome (APC/C)-dependent ubiquitination > APC/C E3 ubiquitin protein ligase complex > platform subcomplex > component APC1
Identifier: 13.3.3.1.1.1.1
Parent bin: Cell cycle organisation > mitosis and meiosis > metaphase to anaphase transition > Anaphase-Promoting Complex/Cyclosome (APC/C)-dependent ubiquitination > APC/C E3 ubiquitin protein ligase complex > platform subcomplex
